Organism: Rhizoctonia solani AG-1 IB. Proteins placed by automatic annotation (unreviewed entries).

Sub-pathway: dUMP from dCTP (dUTP route)
Step 2 of 2: dUTP diphosphatase (EC 3.6.1.23). Genes: RSOLAG1IB_10701 (A0A0B7G3R3)
  dUTP + H2O = dUMP + diphosphate + H(+) [RHEA:10248]

Pathway: dUMP biosynthesis (pyrimidine metabolism) in Rhizoctonia solani AG-1 IB.
